# Medtr1g090720 targets

Organism: Medicago truncatula
Source: PlantRegMap
Method: promoter scan with the factor's binding motif, no further support

Genes with the motif in their promoter (1166):
Medtr0002s0020, Medtr0002s0930, Medtr0003s0530, Medtr0004s0360, Medtr0004s0530, Medtr0006s0110, Medtr0008s0060, Medtr0008s0430, Medtr0009s0100, Medtr0010s0230, Medtr0013s0230, Medtr0014s0010, Medtr0014s0390, Medtr0015s0230, Medtr0019s0040, Medtr0022s0020, Medtr0028s0240, Medtr0029s0060, Medtr0029s0230, Medtr0035s0100, Medtr0044s0160, Medtr0045s0010, Medtr0056s0160, Medtr0057s0170, Medtr0068s0060,
Medtr0082s0150, Medtr0085s0030, Medtr0102s0050, Medtr0105s0030, Medtr0107s0130, Medtr0113s0040, Medtr0152s0020, Medtr0152s0070, Medtr0168s0080, Medtr0211s0080, Medtr0219s0050, Medtr0267s0030, Medtr0279s0010, Medtr0293s0020, Medtr0320s0040, Medtr0393s0020, Medtr0393s0050, Medtr0446s0010, Medtr0465s0020, Medtr0599s0020, Medtr0655s0020, Medtr0689s0010, Medtr0718s0040, Medtr0986s0010, Medtr1144s0010,
Medtr1246s0010, Medtr1543s0010, Medtr1553s0010, Medtr1778s0010, Medtr1g007950, Medtr1g008885, Medtr1g010310, Medtr1g011470, Medtr1g011610, Medtr1g012200, Medtr1g013400, Medtr1g014640, Medtr1g016400, Medtr1g018680, Medtr1g018990, Medtr1g019005, Medtr1g019030, Medtr1g019190, Medtr1g019400, Medtr1g022080, Medtr1g022440, Medtr1g023125, Medtr1g024065, Medtr1g025410, Medtr1g025490,
Medtr1g025560, Medtr1g025810, Medtr1g027670, Medtr1g028310, Medtr1g028560, Medtr1g028950, Medtr1g033270, Medtr1g033310, Medtr1g033730, Medtr1g033770, Medtr1g034410, Medtr1g034990, Medtr1g035410, Medtr1g037560, Medtr1g037660, Medtr1g040040, Medtr1g040190, Medtr1g042850, Medtr1g043055, Medtr1g043390, Medtr1g044040, Medtr1g044590, Medtr1g046880, Medtr1g047190, Medtr1g049020,
Medtr1g050318, Medtr1g050418, Medtr1g050512, Medtr1g051365, Medtr1g051605, Medtr1g052700, Medtr1g052850, Medtr1g052855, Medtr1g053035, Medtr1g053560, Medtr1g053790, Medtr1g053845, Medtr1g054340, Medtr1g054775, Medtr1g057670, Medtr1g058110, Medtr1g058210, Medtr1g058560, Medtr1g059900, Medtr1g060620, Medtr1g060850, Medtr1g061260, Medtr1g062360, Medtr1g063150, Medtr1g064170,
Medtr1g064390, Medtr1g066910, Medtr1g067010, Medtr1g068925, Medtr1g069410, Medtr1g069520, Medtr1g069875, Medtr1g070150, Medtr1g070185, Medtr1g070470, Medtr1g073210, Medtr1g073300, Medtr1g074410, Medtr1g075420, Medtr1g077560, Medtr1g077650, Medtr1g080472, Medtr1g080770, Medtr1g081230, Medtr1g081253, Medtr1g082320, Medtr1g082400, Medtr1g083330, Medtr1g083490, Medtr1g083770,
Medtr1g085320, Medtr1g085610, Medtr1g086080, Medtr1g086153, Medtr1g087900, Medtr1g088910, Medtr1g089090, Medtr1g089960, Medtr1g090050, Medtr1g090773, Medtr1g092930, Medtr1g093010, Medtr1g093370, Medtr1g094235, Medtr1g094670, Medtr1g095703, Medtr1g096780, Medtr1g097300, Medtr1g098680, Medtr1g098970, Medtr1g099210, Medtr1g099360, Medtr1g099580, Medtr1g099825, Medtr1g100180,
Medtr1g100355, Medtr1g102365, Medtr1g103180, Medtr1g103220, Medtr1g103230, Medtr1g103850, Medtr1g105010, Medtr1g105530, Medtr1g105575, Medtr1g105865, Medtr1g106085, Medtr1g107400, Medtr1g108580, Medtr1g108620, Medtr1g110110, Medtr1g111530, Medtr1g112430, Medtr1g112570, Medtr1g112590, Medtr1g112690, Medtr1g112870, Medtr1g112950, Medtr1g115510, Medtr2072s0010, Medtr2155s0010,
Medtr2g006120, Medtr2g007060, Medtr2g007150, Medtr2g007870, Medtr2g008400, Medtr2g009710, Medtr2g010070, Medtr2g010380, Medtr2g010600, Medtr2g011820, Medtr2g012520, Medtr2g013550, Medtr2g014740, Medtr2g015980, Medtr2g016050, Medtr2g016530, Medtr2g019400, Medtr2g020180, Medtr2g020820, Medtr2g021300, Medtr2g022360, Medtr2g023430, Medtr2g023550, Medtr2g024110, Medtr2g024240,
Medtr2g024440, Medtr2g025040, Medtr2g025610, Medtr2g025620, Medtr2g025830, Medtr2g026390, Medtr2g026395, Medtr2g026620, Medtr2g026680, Medtr2g027000, Medtr2g027770, Medtr2g028470, Medtr2g028880, Medtr2g029530, Medtr2g030640, Medtr2g032710, Medtr2g034040, Medtr2g034610, Medtr2g035220, Medtr2g035440, Medtr2g036810, Medtr2g038010, Medtr2g038180, Medtr2g038680, Medtr2g039860,
Medtr2g040150, Medtr2g041600, Medtr2g045410, Medtr2g045980, Medtr2g046030, Medtr2g059195, Medtr2g059937, Medtr2g060680, Medtr2g061450, Medtr2g062400, Medtr2g063000, Medtr2g064800, Medtr2g066840, Medtr2g067910, Medtr2g069060, Medtr2g069070, Medtr2g070110, Medtr2g073020, Medtr2g073040, Medtr2g073440, Medtr2g073480, Medtr2g075310, Medtr2g076820, Medtr2g078500, Medtr2g081470,
Medtr2g083955, Medtr2g086990, Medtr2g087985, Medtr2g088970, Medtr2g089570, Medtr2g089755, Medtr2g090090, Medtr2g090525, Medtr2g090870, Medtr2g093350, Medtr2g093390, Medtr2g093410, Medtr2g093520, Medtr2g093620, Medtr2g095290, Medtr2g096520, Medtr2g096970, Medtr2g097310, Medtr2g097420, Medtr2g097473, Medtr2g097500, Medtr2g097540, Medtr2g097920, Medtr2g099465, Medtr2g099520,
Medtr2g101660, Medtr2g103600, Medtr2g103640, Medtr2g103710, Medtr2g104360, Medtr2g436470, Medtr2g437530, Medtr2g437670, Medtr2g437680, Medtr2g438800, Medtr3g005520, Medtr3g006300, Medtr3g006390, Medtr3g006500, Medtr3g006660, Medtr3g008250, Medtr3g008990, Medtr3g009500, Medtr3g010330, Medtr3g010390, Medtr3g010440, Medtr3g011630, Medtr3g012270, Medtr3g013810, Medtr3g013820,
Medtr3g013900, Medtr3g013920, Medtr3g014040, Medtr3g017430, Medtr3g017440, Medtr3g017620, Medtr3g018865, Medtr3g018960, Medtr3g019025, Medtr3g019040, Medtr3g019160, Medtr3g019520, Medtr3g020520, Medtr3g020590, Medtr3g020780, Medtr3g021215, Medtr3g021320, Medtr3g024360, Medtr3g024380, Medtr3g026820, Medtr3g027120, Medtr3g027580, Medtr3g028060, Medtr3g030000, Medtr3g030010,
Medtr3g030020, Medtr3g030950, Medtr3g031110, Medtr3g031200, Medtr3g033580, Medtr3g034370, Medtr3g034840, Medtr3g035040, Medtr3g036080, Medtr3g041760, Medtr3g045040, Medtr3g045700, Medtr3g046837, Medtr3g047670, Medtr3g047980, Medtr3g049103, Medtr3g049140, Medtr3g049870, Medtr3g052090, Medtr3g052200, Medtr3g053130, Medtr3g055210, Medtr3g055740, Medtr3g056180, Medtr3g057800,
Medtr3g061700, Medtr3g062340, Medtr3g062680, Medtr3g062730, Medtr3g063510, Medtr3g064280, Medtr3g064290, Medtr3g064780, Medtr3g068200, Medtr3g070750, Medtr3g072630, Medtr3g072880, Medtr3g072883, Medtr3g073450, Medtr3g073700, Medtr3g074390, Medtr3g074460, Medtr3g075140, Medtr3g076880, Medtr3g077870, Medtr3g079610, Medtr3g080430, Medtr3g081530, Medtr3g082580, Medtr3g083650,
Medtr3g083840, Medtr3g084660, Medtr3g085850, Medtr3g086160, Medtr3g086540, Medtr3g086570, Medtr3g087090, Medtr3g087440, Medtr3g087990, Medtr3g088390, Medtr3g088775, Medtr3g088835, Medtr3g089005, Medtr3g089090, Medtr3g089900, Medtr3g090790, Medtr3g090955, Medtr3g091380, Medtr3g091865, Medtr3g093670, Medtr3g094290, Medtr3g094320, Medtr3g095540, Medtr3g096357, Medtr3g098090,
Medtr3g098130, Medtr3g098800, Medtr3g100200, Medtr3g100760, Medtr3g100770, Medtr3g101070, Medtr3g101180, Medtr3g101200, Medtr3g102650, Medtr3g102690, Medtr3g102840, Medtr3g102920, Medtr3g103020, Medtr3g103110, Medtr3g103410, Medtr3g103570, Medtr3g103610, Medtr3g104460, Medtr3g105060, Medtr3g105605, Medtr3g109110, Medtr3g109880, Medtr3g110042, Medtr3g110045, Medtr3g111310,
Medtr3g112270, Medtr3g114150, Medtr3g114530, Medtr3g114620, Medtr3g114900, Medtr3g116270, Medtr3g117320, Medtr3g117530, Medtr3g118550, Medtr3g436330, Medtr3g437870, Medtr3g448790, Medtr3g450420, Medtr3g450610, Medtr3g450690, Medtr3g450960, Medtr3g451030, Medtr3g451090, Medtr3g451410, Medtr3g452210, Medtr3g463180, Medtr3g464290, Medtr3g465360, Medtr3g465470, Medtr3g466630,
Medtr3g467430, Medtr3g467600, Medtr3g491590, Medtr3g491860, Medtr4g005170, Medtr4g005970, Medtr4g006650, Medtr4g007550, Medtr4g010980, Medtr4g011450, Medtr4g011720, Medtr4g012330, Medtr4g012580, Medtr4g013165, Medtr4g014480, Medtr4g014760, Medtr4g015360, Medtr4g016630, Medtr4g016670, Medtr4g016680, Medtr4g017300, Medtr4g019160, Medtr4g019560, Medtr4g020010, Medtr4g020520,
Medtr4g021530, Medtr4g021760, Medtr4g021845, Medtr4g023040, Medtr4g023050, Medtr4g023100, Medtr4g023260, Medtr4g023980, Medtr4g024220, Medtr4g026380, Medtr4g026420, Medtr4g026540, Medtr4g026660, Medtr4g028510, Medtr4g029270, Medtr4g031600, Medtr4g031650, Medtr4g031775, Medtr4g034030, Medtr4g036215, Medtr4g036310, Medtr4g036505, Medtr4g036675, Medtr4g036890, Medtr4g036950,
Medtr4g037285, Medtr4g037375, Medtr4g039510, Medtr4g044313, Medtr4g045723, Medtr4g046607, Medtr4g048320, Medtr4g048330, Medtr4g050400, Medtr4g051270, Medtr4g053420, Medtr4g056200, Medtr4g056210, Medtr4g060890, Medtr4g061550, Medtr4g061570, Medtr4g066180, Medtr4g068200, Medtr4g068290, Medtr4g070160, Medtr4g070380, Medtr4g071143, Medtr4g072310, Medtr4g072560, Medtr4g074670,
Medtr4g074710, Medtr4g074990, Medtr4g075680, Medtr4g075710, Medtr4g077930, Medtr4g078390, Medtr4g078510, Medtr4g079170, Medtr4g079530, Medtr4g080990, Medtr4g081210, Medtr4g081390, Medtr4g081725, Medtr4g081960, Medtr4g082235, Medtr4g082565, Medtr4g082970, Medtr4g083315, Medtr4g083340, Medtr4g083710, Medtr4g084440, Medtr4g085070, Medtr4g086150, Medtr4g087510, Medtr4g088080,
Medtr4g088260, Medtr4g088875, Medtr4g089185, Medtr4g093580, Medtr4g093740, Medtr4g094270, Medtr4g094595, Medtr4g095790, Medtr4g096730, Medtr4g096890, Medtr4g098700, Medtr4g100470, Medtr4g100990, Medtr4g101740, Medtr4g102240, Medtr4g104940, Medtr4g104960, Medtr4g107920, Medtr4g107940, Medtr4g108750, Medtr4g109480, Medtr4g109910, Medtr4g109950, Medtr4g110040, Medtr4g111720,
Medtr4g113070, Medtr4g113990, Medtr4g114290, Medtr4g114647, Medtr4g117270, Medtr4g117390, Medtr4g117850, Medtr4g118350, Medtr4g118400, Medtr4g119050, Medtr4g119920, Medtr4g120790, Medtr4g120800, Medtr4g121923, Medtr4g122540, Medtr4g122580, Medtr4g123543, Medtr4g123630, Medtr4g123720, Medtr4g123990, Medtr4g124000, Medtr4g125460, Medtr4g129850, Medtr4g131110, Medtr4g131130,
Medtr4g131390, Medtr4g131570, Medtr4g132450, Medtr4g461050, Medtr5g005520, Medtr5g006100, Medtr5g006200, Medtr5g007400, Medtr5g008255, Medtr5g008955, Medtr5g009490, Medtr5g010110, Medtr5g010340, Medtr5g010420, Medtr5g011290, Medtr5g013340, Medtr5g014890, Medtr5g015640, Medtr5g015710, Medtr5g017230, Medtr5g017350, Medtr5g018070, Medtr5g018120, Medtr5g018170, Medtr5g019195,
Medtr5g020087, Medtr5g020395, Medtr5g020530, Medtr5g020740, Medtr5g021060, Medtr5g021270, Medtr5g022590, Medtr5g023480, Medtr5g023590, Medtr5g024090, Medtr5g024700, Medtr5g025630, Medtr5g025650, Medtr5g025810, Medtr5g026000, Medtr5g026620, Medtr5g026730, Medtr5g027140, Medtr5g027210, Medtr5g027950, Medtr5g028360, Medtr5g028560, Medtr5g030470, Medtr5g030520, Medtr5g031300,
Medtr5g031500, Medtr5g031610, Medtr5g032340, Medtr5g032360, Medtr5g032465, Medtr5g033200, Medtr5g033220, Medtr5g034230, Medtr5g034740, Medtr5g035310, Medtr5g035400, Medtr5g035910, Medtr5g036300, Medtr5g036310, Medtr5g037120, Medtr5g037930, Medtr5g038410, Medtr5g040030, Medtr5g040810, Medtr5g041380, Medtr5g043640, Medtr5g045135, Medtr5g045200, Medtr5g045510, Medtr5g045615,
Medtr5g046830, Medtr5g046930, Medtr5g047250, Medtr5g048080, Medtr5g048550, Medtr5g052210, Medtr5g053850, Medtr5g054360, Medtr5g054800, Medtr5g055470, Medtr5g055770, Medtr5g055918, Medtr5g059190, Medtr5g059420, Medtr5g061550, Medtr5g062340, Medtr5g063950, Medtr5g064180, Medtr5g064420, Medtr5g065100, Medtr5g065400, Medtr5g065623, Medtr5g065700, Medtr5g066910, Medtr5g067090,
Medtr5g067190, Medtr5g068140, Medtr5g069370, Medtr5g069490, Medtr5g071720, Medtr5g071810, Medtr5g071833, Medtr5g072080, Medtr5g072475, Medtr5g072840, Medtr5g073130, Medtr5g073310, Medtr5g074460, Medtr5g074610, Medtr5g075770, Medtr5g076150, Medtr5g076380, Medtr5g076525, Medtr5g077760, Medtr5g078300, Medtr5g078620, Medtr5g079560, Medtr5g081920, Medtr5g082070, Medtr5g082150,
Medtr5g083440, Medtr5g083940, Medtr5g084310, Medtr5g084560, Medtr5g085480, Medtr5g085490, Medtr5g085650, Medtr5g085870, Medtr5g085880, Medtr5g086090, Medtr5g086110, Medtr5g087510, Medtr5g087870, Medtr5g089690, Medtr5g090620, Medtr5g090790, Medtr5g092030, Medtr5g092130, Medtr5g092815, Medtr5g092880, Medtr5g093750, Medtr5g094540, Medtr5g094550, Medtr5g094560, Medtr5g095530,
Medtr5g097550, Medtr5g098130, Medtr5g429560, Medtr6g004780, Medtr6g005330, Medtr6g006700, Medtr6g008490, Medtr6g008500, Medtr6g009330, Medtr6g009660, Medtr6g009720, Medtr6g009770, Medtr6g010800, Medtr6g011460, Medtr6g012140, Medtr6g012387, Medtr6g013030, Medtr6g013290, Medtr6g013680, Medtr6g014905, Medtr6g015355, Medtr6g015585, Medtr6g015760, Medtr6g017215, Medtr6g018560,
Medtr6g018570, Medtr6g018600, Medtr6g021800, Medtr6g023350, Medtr6g023930, Medtr6g023955, Medtr6g024140, Medtr6g025090, Medtr6g025270, Medtr6g025300, Medtr6g027000, Medtr6g027010, Medtr6g027540, Medtr6g033460, Medtr6g033640, Medtr6g033890, Medtr6g034485, Medtr6g034625, Medtr6g034745, Medtr6g035385, Medtr6g037640, Medtr6g037870, Medtr6g038310, Medtr6g038430, Medtr6g038570,
Medtr6g039190, Medtr6g039460, Medtr6g043810, Medtr6g045427, Medtr6g045925, Medtr6g046050, Medtr6g046587, Medtr6g052193, Medtr6g052340, Medtr6g053420, Medtr6g054200, Medtr6g055157, Medtr6g055835, Medtr6g055980, Medtr6g056080, Medtr6g059410, Medtr6g061690, Medtr6g065240, Medtr6g065530, Medtr6g066010, Medtr6g071410, Medtr6g072498, Medtr6g075430, Medtr6g076110, Medtr6g078200,
Medtr6g078630, Medtr6g079090, Medtr6g079410, Medtr6g079430, Medtr6g080710, Medtr6g081840, Medtr6g082550, Medtr6g083920, Medtr6g083940, Medtr6g084060, Medtr6g084700, Medtr6g084770, Medtr6g086280, Medtr6g086320, Medtr6g087540, Medtr6g090520, Medtr6g091700, Medtr6g092480, Medtr6g092740, Medtr6g092970, Medtr6g445440, Medtr6g452600, Medtr6g453350, Medtr6g461770, Medtr6g464960,
Medtr6g466340, Medtr6g466470, Medtr6g488210, Medtr6g488250, Medtr7g006110, Medtr7g006120, Medtr7g006450, Medtr7g007010, Medtr7g007170, Medtr7g007770, Medtr7g007830, Medtr7g009265, Medtr7g010555, Medtr7g010570, Medtr7g010690, Medtr7g011280, Medtr7g013920, Medtr7g014220, Medtr7g014570, Medtr7g015670, Medtr7g017370, Medtr7g017380, Medtr7g017610, Medtr7g020850, Medtr7g021585,
Medtr7g022060, Medtr7g022330, Medtr7g022620, Medtr7g023210, Medtr7g023330, Medtr7g023760, Medtr7g023770, Medtr7g024120, Medtr7g024950, Medtr7g024960, Medtr7g026050, Medtr7g026080, Medtr7g026160, Medtr7g026500, Medtr7g027170, Medtr7g028120, Medtr7g028468, Medtr7g029025, Medtr7g029230, Medtr7g029295, Medtr7g032020, Medtr7g032100, Medtr7g034120, Medtr7g034315, Medtr7g034340,
Medtr7g035455, Medtr7g037830, Medtr7g039240, Medtr7g039480, Medtr7g039660, Medtr7g044880, Medtr7g050470, Medtr7g053530, Medtr7g055827, Medtr7g055877, Medtr7g056100, Medtr7g056303, Medtr7g056360, Medtr7g056530, Medtr7g056830, Medtr7g058315, Medtr7g058370, Medtr7g059355, Medtr7g062210, Medtr7g062940, Medtr7g062950, Medtr7g063420, Medtr7g065630, Medtr7g065795, Medtr7g065910,
Medtr7g066280, Medtr7g068760, Medtr7g070290, Medtr7g070300, Medtr7g070440, Medtr7g071940, Medtr7g072520, Medtr7g073120, Medtr7g073405, Medtr7g074060, Medtr7g074540, Medtr7g076050, Medtr7g076703, Medtr7g076710, Medtr7g076882, Medtr7g077070, Medtr7g077160, Medtr7g078270, Medtr7g079770, Medtr7g079820, Medtr7g079940, Medtr7g080610, Medtr7g083065, Medtr7g085465, Medtr7g085850,
Medtr7g085900, Medtr7g086240, Medtr7g086730, Medtr7g086970, Medtr7g087550, Medtr7g088850, Medtr7g089950, Medtr7g090300, Medtr7g090570, Medtr7g090940, Medtr7g091500, Medtr7g091660, Medtr7g092530, Medtr7g092580, Medtr7g092740, Medtr7g093213, Medtr7g093310, Medtr7g093340, Medtr7g093510, Medtr7g096430, Medtr7g096520, Medtr7g097000, Medtr7g098040, Medtr7g098860, Medtr7g099160,
Medtr7g100322, Medtr7g100460, Medtr7g101050, Medtr7g101260, Medtr7g101310, Medtr7g101780, Medtr7g103290, Medtr7g103580, Medtr7g104140, Medtr7g104190, Medtr7g104710, Medtr7g105150, Medtr7g105450, Medtr7g106660, Medtr7g106840, Medtr7g106910, Medtr7g107220, Medtr7g107500, Medtr7g108815, Medtr7g109300, Medtr7g112740, Medtr7g113010, Medtr7g114490, Medtr7g116570, Medtr7g117745,
Medtr7g118110, Medtr7g445390, Medtr7g481590, Medtr7g481630, Medtr8g006710, Medtr8g006760, Medtr8g007180, Medtr8g007360, Medtr8g008830, Medtr8g008870, Medtr8g010170, Medtr8g010220, Medtr8g010620, Medtr8g011170, Medtr8g011340, Medtr8g011373, Medtr8g011780, Medtr8g012160, Medtr8g012675, Medtr8g012755, Medtr8g012775, Medtr8g012960, Medtr8g013055, Medtr8g013620, Medtr8g013780,
Medtr8g014240, Medtr8g014250, Medtr8g014530, Medtr8g014900, Medtr8g014920, Medtr8g015140, Medtr8g015420, Medtr8g018250, Medtr8g018340, Medtr8g018420, Medtr8g018790, Medtr8g019470, Medtr8g020437, Medtr8g020850, Medtr8g023440, Medtr8g023900, Medtr8g027510, Medtr8g027610, Medtr8g028180, Medtr8g028365, Medtr8g028680, Medtr8g028760, Medtr8g030490, Medtr8g031420, Medtr8g031430,
Medtr8g032230, Medtr8g032890, Medtr8g035630, Medtr8g037780, Medtr8g038710, Medtr8g039140, Medtr8g039470, Medtr8g040060, Medtr8g040780, Medtr8g041610, Medtr8g041640, Medtr8g041880, Medtr8g041950, Medtr8g042930, Medtr8g042960, Medtr8g043510, Medtr8g043760, Medtr8g045400, Medtr8g046440, Medtr8g051925, Medtr8g054220, Medtr8g056090, Medtr8g056710, Medtr8g061160, Medtr8g061970,
Medtr8g062130, Medtr8g062720, Medtr8g064890, Medtr8g065120, Medtr8g066580, Medtr8g068320, Medtr8g069505, Medtr8g069535, Medtr8g070700, Medtr8g073160, Medtr8g073260, Medtr8g073340, Medtr8g074170, Medtr8g075220, Medtr8g076920, Medtr8g077180, Medtr8g079290, Medtr8g079400, Medtr8g080170, Medtr8g080990, Medtr8g081540, Medtr8g083290, Medtr8g086590, Medtr8g087555, Medtr8g087590,
Medtr8g087630, Medtr8g087753, Medtr8g087990, Medtr8g088020, Medtr8g089010, Medtr8g089115, Medtr8g089965, Medtr8g090140, Medtr8g090375, Medtr8g092390, Medtr8g095130, Medtr8g097020, Medtr8g099265, Medtr8g099290, Medtr8g101320, Medtr8g101550, Medtr8g102050, Medtr8g102290, Medtr8g102660, Medtr8g102700, Medtr8g103470, Medtr8g103940, Medtr8g105910, Medtr8g105920, Medtr8g106010,
Medtr8g106435, Medtr8g432480, Medtr8g442690, Medtr8g445150, Medtr8g445330, Medtr8g446780, Medtr8g461050, Medtr8g461130, Medtr8g461160, Medtr8g461180, Medtr8g463970, Medtr8g465410, Medtr8g465580, Medtr8g466390, Medtr8g468920, Medtr8g469750
